A KEGG organism pathway
Organism: Metamycoplasma faucium (Prokaryotes > Bacteria > Mycoplasmatota > Metamycoplasma)
The steps and any description are KEGG's general ones. This genome's genes are matched to them by orthology.
Only part of this genome's gene assignments is listed here.

## Genes
dnaA (LQ356_00005): chromosomal replication initiator protein [K02313]

The pathway described above: Two-component system - Metamycoplasma faucium
KEGG pathway mfau02020
Class: Environmental Information Processing > Signal transduction
